Fatty acid biosynthesis in Dactylellina haptotyla CBS 200.50

Class: Lipid metabolism. Proteins placed by automatic annotation (unreviewed entries).

Member: very-long-chain (3R)-3-hydroxyacyl-CoA dehydratase (EC 4.2.1.134). Genes: H072_1469 (S8ANK7)
  a very-long-chain (3R)-3-hydroxyacyl-CoA = a very-long-chain (2E)-enoyl-CoA + H2O [RHEA:45812]
Member: very-long-chain 3-oxoacyl-CoA reductase (EC 1.1.1.330). Genes: H072_11186 (S7ZXF6)
  a very-long-chain (3R)-3-hydroxyacyl-CoA + NADP(+) = a very-long-chain 3-oxoacyl-CoA + NADPH + H(+) [RHEA:48680]
